# Fatty Acid Oxidation (Myristate) (SMP0374601)

Organism: Prevotella pallens ATCC 700821
Category: Metabolite Pathway / Metabolic
Propagated by homology from SMP0001037

## Reactions among these elements
1. Tetradecanoyl-CoA  + Hydrogen Ion + an oxidized electron-transfer flavoprotein  => Reduced electron-transfer flavoprotein + (2E)-Tetradecenoyl-CoA

## Proteins
3-oxoacyl-[acyl-carrier-protein] synthase 2

## Genes in the diagram
menB, HMPREF9144_1589, HMPREF9144_1307, fabF

## Compounds and other labels in the diagram
(2E)-Tetradecenoyl-CoA; 3-Hydroxytetradecanoyl-CoA; 3-Oxotetradecanoyl-CoA; Acetyl-CoA; Adenosine monophosphate; Adenosine triphosphate; an oxidized electron-transfer flavoprotein ; Coenzyme A; Fatty acid; Hydrogen Ion; Lauroyl-CoA; Myristic acid; NAD; NADH; Protein; Reduced electron-transfer flavoprotein; Tetradecanoyl-CoA ; Water

## Summary
Fatty acid oxidation is also known as beta-oxidation. Fatty acids are an important energy source because they are anhydrous and can be reduced. Fatty acids are good sources of energy as they yield more energy than carbohydrates. The fatty acid oxidation pathway degrades fatty acids into acetyl-CoA under anaerobic and aerobic conditions. Enzymes of this pathway can process short and long chain fatty acids. The first step in the pathway is the conversion of acyl-CoA to enoyl-CoA. The pathway continues in a cycle, each turn removing two carbon atoms from the input acyl-CoA to produce acetyl-CoA. Each turn also produces NADH.